# Phenylalanine metabolism - Roseovarius indicus
KEGG pathway rid00360
Organism: Roseovarius indicus (Prokaryotes > Bacteria > Alphaproteobacteria > Roseovarius)
Derived from the reference map by orthology, which does not show that the pathway is active here.
Class: Metabolism > Amino acid metabolism

[Phenylacetate degradation, phenylaxetate => acetyl-CoA/succinyl-CoA (module M00878, partly present)]
Step 1: Phenylacetic acid => Phenylacetyl-CoA. ATP + Phenylacetic acid + CoA <=> AMP + Diphosphate + Phenylacetyl-CoA (R02539, EC 6.2.1.30). Catalysed by phenylacetate-CoA ligase: RIdsm_05478, RIdsm_01478, paaK_1 (RIdsm_05038).
Step 2: Phenylacetyl-CoA => 2-(1,2-Epoxy-1,2-dihydrophenyl)acetyl-CoA. Phenylacetyl-CoA + Oxygen + NADPH + H+ <=> 2-(1,2-Epoxy-1,2-dihydrophenyl)acetyl-CoA + H2O + NADP+ (R09838, EC 1.14.13.149). Catalysed by ring-1,2-phenylacetyl-CoA epoxidase subunit PaaA: paaA_2 (RIdsm_00058), paaA_1 (RIdsm_00053); ring-1,2-phenylacetyl-CoA epoxidase subunit PaaB: paaB (RIdsm_00057); ring-1,2-phenylacetyl-CoA epoxidase subunit PaaC: paaC (RIdsm_00056); ring-1,2-phenylacetyl-CoA epoxidase subunit PaaD: paaD (RIdsm_00055); ring-1,2-phenylacetyl-CoA epoxidase subunit PaaE: paaE (RIdsm_00054).
Step 3: 2-(1,2-Epoxy-1,2-dihydrophenyl)acetyl-CoA <=> 2-Oxepin-2(3H)-ylideneacetyl-CoA (R09837, EC 5.3.3.18). Catalysed by 2-(1,2-epoxy-1,2-dihydrophenyl)acetyl-CoA isomerase: paaG_1 (RIdsm_01189), fcbB2_2 (RIdsm_05589), fcbB2_3 (RIdsm_05593), paaG_5 (RIdsm_05537), paaG_4 (RIdsm_05040), paaG_3 (RIdsm_02458), paaF_4 (RIdsm_05559).
Step 4: 2-Oxepin-2(3H)-ylideneacetyl-CoA => 3-Oxo-5,6-dehydrosuberyl-CoA semialdehyde. 2-Oxepin-2(3H)-ylideneacetyl-CoA + H2O <=> 3-Oxo-5,6-dehydrosuberyl-CoA semialdehyde (R09836, EC 3.3.2.12). Catalysed by oxepin-CoA hydrolase / 3-oxo-5,6-dehydrosuberyl-CoA semialdehyde dehydrogenase: paaZ_3 (RIdsm_05041).
Step 5: 3-Oxo-5,6-dehydrosuberyl-CoA semialdehyde => 3-Oxo-5,6-dehydrosuberyl-CoA. 3-Oxo-5,6-dehydrosuberyl-CoA semialdehyde + NADP+ + H2O <=> 3-Oxo-5,6-dehydrosuberyl-CoA + NADPH + H+ (R09820, EC 1.2.1.91). Catalysed by oxepin-CoA hydrolase / 3-oxo-5,6-dehydrosuberyl-CoA semialdehyde dehydrogenase: paaZ_3.
Step 6: 3-Oxo-5,6-dehydrosuberyl-CoA => 5-Carboxy-2-pentenoyl-CoA. 3-Oxo-5,6-dehydrosuberyl-CoA + CoA <=> 5-Carboxy-2-pentenoyl-CoA + Acetyl-CoA (R09839, EC 2.3.1.223). Catalysed by 2-(1,2-epoxy-1,2-dihydrophenyl)acetyl-CoA isomerase: paaG_1, fcbB2_2, fcbB2_3, paaG_5, paaG_4, paaG_3, paaF_4.
Step 7: 5-Carboxy-2-pentenoyl-CoA => (3S)-3-Hydroxyadipyl-CoA. 5-Carboxy-2-pentenoyl-CoA + H2O <=> (3S)-3-Hydroxyadipyl-CoA (R06942, EC 4.2.1.17). Catalysed by enoyl-CoA hydratase: echA8_8 (RIdsm_03610).
Step 8: (3S)-3-Hydroxyadipyl-CoA => 3-Oxoadipyl-CoA. (3S)-3-Hydroxyadipyl-CoA + NAD+ <=> 3-Oxoadipyl-CoA + NADH + H+ (R06941, EC 1.1.1.157). Catalysed by 3-hydroxybutyryl-CoA dehydrogenase: mmgB_2 (RIdsm_00914), mmgB_1 (RIdsm_00198).
Step 9: 3-Oxoadipyl-CoA => Succinyl-CoA. Reaction R00829. No gene is listed for this step.

[Further reactions]
trans-Cinnamate => cis-3-(3-Carboxyethenyl)-3,5-cyclohexadiene-1,2-diol. trans-Cinnamate + Oxygen + NADH + H+ <=> cis-3-(3-Carboxyethenyl)-3,5-cyclohexadiene-1,2-diol + NAD+ (R06783, EC 1.14.12.19). Catalysed by 3-phenylpropionate/trans-cinnamate dioxygenase ferredoxin reductase component: fdr (RIdsm_04573).
trans-3-Hydroxycinnamate => trans-2,3-Dihydroxycinnamate. trans-3-Hydroxycinnamate + Oxygen + NADH + H+ <=> trans-2,3-Dihydroxycinnamate + H2O + NAD+ (R06787, EC 1.14.13.127). Catalysed by 3-(3-hydroxy-phenyl)propionate hydroxylase: mhpA (RIdsm_04844).
2-Hydroxy-2,4-pentadienoate => 4-Hydroxy-2-oxopentanoate. 2-Hydroxy-2,4-pentadienoate + H2O <=> 4-Hydroxy-2-oxopentanoate (R02601, EC 4.2.1.80). Catalysed by 2-keto-4-pentenoate hydratase: tesE (RIdsm_04103).
3-(3-Hydroxyphenyl)propanoic acid => 3-(2,3-Dihydroxyphenyl)propanoate. 3-(3-Hydroxyphenyl)propanoic acid + Oxygen + NADH + H+ <=> 3-(2,3-Dihydroxyphenyl)propanoate + H2O + NAD+ (R06786, EC 1.14.13.127). Catalysed by 3-(3-hydroxy-phenyl)propionate hydroxylase: mhpA.
Phenylpropanoate => cis-3-(Carboxy-ethyl)-3,5-cyclo-hexadiene-1,2-diol. Phenylpropanoate + Oxygen + NADH + H+ <=> cis-3-(Carboxy-ethyl)-3,5-cyclo-hexadiene-1,2-diol + NAD+ (R06782, EC 1.14.12.19). Catalysed by 3-phenylpropionate/trans-cinnamate dioxygenase ferredoxin reductase component: fdr.
Phenylacetyl-CoA => Phenylacetic acid. Phenylacetyl-CoA + H2O <=> Phenylacetic acid + CoA (R09840, EC 3.1.2.-). Catalysed by acyl-CoA thioesterase: paaI_1 (RIdsm_05039).
Phenylpyruvate <=> L-Phenylalanine. L-Phenylalanine + 2-Oxoglutarate <=> Phenylpyruvate + L-Glutamate (R00694, EC 2.6.1.1, 2.6.1.9). Catalysed by aspartate aminotransferase: RIdsm_03356, RIdsm_04371; aspartate aminotransferase: tyrB (RIdsm_04709); histidinol-phosphate aminotransferase: hisC (RIdsm_03560), hisC2 (RIdsm_04219).
Phenylpyruvate => 2-Hydroxyphenylacetate. Phenylpyruvate + Oxygen <=> 2-Hydroxyphenylacetate + CO2 (R01372, EC 1.13.11.27). Catalysed by 4-hydroxyphenylpyruvate dioxygenase: hpd (RIdsm_01953).
Phenylacetaldehyde <=> Phenylacetic acid. Phenylacetaldehyde + NAD+ + H2O <=> Phenylacetic acid + NADH + H+ (R02536, EC 1.2.1.39). Catalysed by phenylacetaldehyde dehydrogenase: feaB_3 (RIdsm_01529), feaB_2 (RIdsm_01099).
D-Phenylalanine <=> Phenylpyruvate. D-Phenylalanine + 2-Oxoglutarate <=> Phenylpyruvate + D-Glutamate (R01582, EC 2.6.1.21). Catalysed by D-alanine transaminase: dat (RIdsm_05017).
2-Phenylacetamide => Phenylacetic acid. 2-Phenylacetamide + H2O <=> Phenylacetic acid + Ammonia (R02540, EC 3.5.1.4). Catalysed by amidase: gatA_4 (RIdsm_03153), nylA_1 (RIdsm_01140), gatA_1 (RIdsm_00017), RIdsm_00865, gatA_2 (RIdsm_00866), nylA_2 (RIdsm_04316), gatA_5 (RIdsm_03199).
L-Phenylalanine => 2-Phenylacetamide. L-Phenylalanine + Oxygen <=> 2-Phenylacetamide + CO2 (R00698, EC 1.11.1.21). Catalysed by catalase-peroxidase: katG (RIdsm_04856).
L-Phenylalanine => Phenethylamine. L-Phenylalanine <=> Phenethylamine + CO2 (R00699, EC 4.1.1.28). Catalysed by aromatic-L-amino-acid/L-tryptophan decarboxylase: ddc (RIdsm_05196).
Phenethylamine <=> Phenylacetaldehyde. Phenethylamine + Oxygen + H2O <=> Phenylacetaldehyde + Ammonia + Hydrogen peroxide (R02613, EC 1.4.3.4). Catalysed by monoamine oxidase: RIdsm_00324.
L-Phenylalanine => L-Tyrosine. Tetrahydrobiopterin + L-Phenylalanine + Oxygen <=> Dihydrobiopterin + L-Tyrosine + H2O (R01795, EC 1.14.16.1). Catalysed by phenylalanine-4-hydroxylase: phhA (RIdsm_03816).
